Gut microbiome atlas model msp_1021: Folate biosynthesis
Organism: Clostridia bacterium CIM:MAG 232 (metagenomic species pangenome msp_1021)
3 reactions.
The model file names no subsystems; reactions are grouped by the subsystem or pathway that their identifiers have in BiGG, VMH, KEGG or MetaCyc, so a group may be only a fragment of its pathway.

1. Tetrahydrofolate:L-glutamate gamma-ligase (ADP-forming), EC 6.3.2.17
   ATP + L-Glutamate + Tetrahydrofolate -> ADP + Phosphate + H+ + THF-L-glutamate  (cytosol)

2. 7,8-dihydropteroate:L-glutamate ligase (ADP-forming), EC 6.3.2.12, 6.3.2.17
   ATP + L-Glutamate + Dihydropteroate -> ADP + Phosphate + H+ + Dihydrofolate  (cytosol)

3. 2-Amino-4-hydroxy-6-(erythro-1,2,3-trihydroxypropyl), EC 3.1.3.1
   3 H2O + 7,8-Dihydroneopterin 3'-triphosphate -> 3 Phosphate + 3 H+ + Dihydroneopterin  (cytosol)